Alanine, aspartate and glutamate metabolism - Bacteroides intestinalis
KEGG pathway bis00250
Organism: Bacteroides intestinalis (Prokaryotes > Bacteria > Bacteroidota > Bacteroides)
Derived from the reference map by orthology, which does not show that the pathway is active here.
Class: Metabolism > Amino acid metabolism

## Reactions
- L-Glutamate => 4-Aminobutanoate. L-Glutamate <=> 4-Aminobutanoate + CO2 (R00261, EC 4.1.1.15). Catalysed by glutamate decarboxylase: DXK01_014595.
- L-Glutamate <=> Ammonia + 2-Oxoglutarate. L-Glutamate + NADP+ + H2O <=> 2-Oxoglutarate + Ammonia + NADPH + H+ (R00248, EC 1.4.1.13, 1.4.1.4). Catalysed by glutamate dehydrogenase (NADP+): DXK01_021720, DXK01_021840; glutamate synthase (NADPH) large chain: gltB (DXK01_015440); glutamate synthase (NADPH) small chain: DXK01_015435, DXK01_010615.
- L-Glutamine + 2-Oxoglutarate => L-Glutamate. 2 L-Glutamate + NADP+ <=> L-Glutamine + 2-Oxoglutarate + NADPH + H+ (R00114, EC 1.4.1.13). Catalysed by glutamate synthase (NADPH) large chain: gltB; glutamate synthase (NADPH) small chain: DXK01_015435, DXK01_010615.
- L-Glutamate => L-Glutamine. ATP + L-Glutamate + Ammonia <=> ADP + Orthophosphate + L-Glutamine (R00253, EC 6.3.1.2). Catalysed by glutamine synthetase: DXK01_011150, DXK01_013135, DXK01_015370.
- L-Glutamine => Ammonia + L-Glutamate. L-Glutamine + H2O <=> L-Glutamate + Ammonia (R00256, EC 3.5.1.2, 6.3.5.5). Catalysed by glutaminase: DXK01_020920, glsA (DXK01_014590); carbamoyl-phosphate synthase large subunit: carB (DXK01_015460), carB (DXK01_001400); carbamoyl-phosphate synthase small subunit: carA (DXK01_015455).
- L-Glutamine => Carbamoyl phosphate. 2 ATP + L-Glutamine + HCO3- + H2O <=> 2 ADP + Orthophosphate + L-Glutamate + Carbamoyl phosphate (R00575, EC 6.3.5.5). Catalysed by carbamoyl-phosphate synthase large subunit: carB; carbamoyl-phosphate synthase small subunit: carA.
- 2-Oxoglutaramate => 2-Oxoglutarate. 2-Oxoglutaramate + H2O <=> 2-Oxoglutarate + Ammonia (R00269, EC 3.5.1.3). Catalysed by omega-amidase: DXK01_019530.
- L-Glutamine => D-Glucosamine 6-phosphate. L-Glutamine + D-Fructose 6-phosphate <=> L-Glutamate + D-Glucosamine 6-phosphate (R00768, EC 2.6.1.16). Catalysed by glutamine---fructose-6-phosphate transaminase (isomerizing): glmS (DXK01_015445), DXK01_018960.
- L-Glutamine => 5-Phosphoribosylamine. 5-Phosphoribosylamine + Diphosphate + L-Glutamate <=> L-Glutamine + 5-Phospho-alpha-D-ribose 1-diphosphate + H2O (R01072, EC 2.4.2.14). Catalysed by amidophosphoribosyltransferase: DXK01_015450, DXK01_011295.
- (S)-1-Pyrroline-5-carboxylate <=> L-Glutamate. (S)-1-Pyrroline-5-carboxylate + NAD+ + 2 H2O <=> L-Glutamate + NADH + H+ (R00707, EC 1.2.1.88). Catalysed by RHH-type transcriptional regulator, proline utilization regulon repressor / proline dehydrogenase / delta 1-pyrroline-5-carboxylate dehydrogenase: DXK01_006590.
- (S)-1-Pyrroline-5-carboxylate <=> L-Glutamate. (S)-1-Pyrroline-5-carboxylate + NADP+ + 2 H2O <=> L-Glutamate + NADPH + H+ (R00708, EC 1.2.1.88). Catalysed by RHH-type transcriptional regulator, proline utilization regulon repressor / proline dehydrogenase / delta 1-pyrroline-5-carboxylate dehydrogenase: DXK01_006590.
- Pyruvate => L-Alanine. L-Alanine + NAD+ + H2O <=> Pyruvate + Ammonia + NADH + H+ (R00396, EC 1.4.1.1). Catalysed by alanine dehydrogenase: ald (DXK01_014625).
- 2-Oxosuccinamate => Oxaloacetate. 2-Oxosuccinamate + H2O <=> Oxaloacetate + Ammonia (R00348, EC 3.5.1.3). Catalysed by omega-amidase: DXK01_019530.
- L-Aspartate <=> Oxaloacetate. L-Aspartate + 2-Oxoglutarate <=> Oxaloacetate + L-Glutamate (R00355, EC 2.6.1.1). Catalysed by aspartate aminotransferase: DXK01_001665, DXK01_014800.
- L-Aspartate => Oxaloacetate. L-Aspartate + H2O + Oxygen <=> Oxaloacetate + Ammonia + Hydrogen peroxide (R00357, EC 1.4.3.16). Catalysed by L-aspartate oxidase: nadB (DXK01_005045).
- L-Aspartate => L-Alanine. L-Aspartate <=> L-Alanine + CO2 (R00397, EC 4.1.1.12). Catalysed by aspartate 4-decarboxylase: aspD (DXK01_019955).
- L-Aspartate => L-Asparagine. ATP + L-Aspartate + Ammonia <=> AMP + Diphosphate + L-Asparagine (R00483, EC 6.3.1.1). Catalysed by aspartate--ammonia ligase: DXK01_000075.
- L-Asparagine => L-Aspartate. L-Asparagine + H2O <=> L-Aspartate + Ammonia (R00485, EC 3.5.1.1). Catalysed by L-asparaginase: DXK01_015315, DXK01_008525.
- L-Aspartate <=> L-Asparagine. ATP + L-Aspartate + L-Glutamine + H2O <=> AMP + Diphosphate + L-Asparagine + L-Glutamate (R00578, EC 6.3.5.4). Catalysed by asparagine synthase (glutamine-hydrolysing): DXK01_015430.
- L-Aspartate => N6-(1,2-Dicarboxyethyl)-AMP. GTP + IMP + L-Aspartate <=> GDP + Orthophosphate + N6-(1,2-Dicarboxyethyl)-AMP (R01135, EC 6.3.4.4). Catalysed by adenylosuccinate synthase: DXK01_021445.
- N6-(1,2-Dicarboxyethyl)-AMP => Fumarate. N6-(1,2-Dicarboxyethyl)-AMP <=> Fumarate + AMP (R01083, EC 4.3.2.2). Catalysed by adenylosuccinate lyase: purB (DXK01_001380).
- L-Aspartate => N-Carbamoyl-L-aspartate. Carbamoyl phosphate + L-Aspartate <=> Orthophosphate + N-Carbamoyl-L-aspartate (R01397, EC 2.1.3.2). Catalysed by aspartate carbamoyltransferase catalytic subunit: pyrB (DXK01_016765); aspartate carbamoyltransferase regulatory subunit: DXK01_016770.
- L-Aspartate => N-(L-Arginino)succinate. ATP + L-Citrulline + L-Aspartate <=> AMP + Diphosphate + N-(L-Arginino)succinate (R01954, EC 6.3.4.5). Catalysed by argininosuccinate synthase: DXK01_002155.
- N-(L-Arginino)succinate => Fumarate. N-(L-Arginino)succinate <=> Fumarate + L-Arginine (R01086, EC 4.3.2.1). Catalysed by argininosuccinate lyase: argH (DXK01_002310).
